Organism: Janibacter cremeus. Proteins placed by automatic annotation (unreviewed entries).

Sub-pathway: 2-amino-4-hydroxy-6-hydroxymethyl-7,8-dihydropteridine diphosphate from 7,8-dihydroneopterin triphosphate
Step 4 of 4: 2-amino-4-hydroxy-6-hydroxymethyldihydropteridine diphosphokinase (EC 2.7.6.3); dihydroneopterin aldolase (EC 4.1.2.25). Genes: BJY20_002195 (A0A852VVX3)
  6-hydroxymethyl-7,8-dihydropterin + ATP = (7,8-dihydropterin-6-yl)methyl diphosphate + AMP + H(+) [RHEA:11412]
  7,8-dihydroneopterin = 6-hydroxymethyl-7,8-dihydropterin + glycolaldehyde [RHEA:10540]

Sub-pathway: 7,8-dihydrofolate from 2-amino-4-hydroxy-6-hydroxymethyl-7,8-dihydropteridine diphosphate and 4-aminobenzoate
Step 1 of 2: dihydropteroate synthase (EC 2.5.1.15). Genes: BJY20_002194 (A0A852VP97)
  (7,8-dihydropterin-6-yl)methyl diphosphate + 4-aminobenzoate = 7,8-dihydropteroate + diphosphate [RHEA:19949]

Not placed at a step:
Other members. Genes: BJY20_001269 (A0A852VLC5), BJY20_002729 (A0A852VQN1)

Pathway: tetrahydrofolate biosynthesis (cofactor biosynthesis) in Janibacter cremeus.
